# Citrate cycle (TCA cycle) - Mesorhizobium mediterraneum
KEGG pathway mmei00020
Organism: Mesorhizobium mediterraneum (Prokaryotes > Bacteria > Alphaproteobacteria > Mesorhizobium)
Genes are placed on KEGG's reference pathway by orthology. The organism may not use every step.
Class: Metabolism > Carbohydrate metabolism

[Citrate cycle (TCA cycle, Krebs cycle) (module M00009, complete in this genome)]
Step 1: Acetyl-CoA + Oxaloacetate <=> Citrate. Citrate + CoA <=> Acetyl-CoA + H2O + Oxaloacetate (R00351, EC 2.3.3.1). Catalysed by citrate synthase: gltA (LRP31_20380).
Step 2: Citrate <=> Isocitrate. Citrate <=> cis-Aconitate + H2O (R01325, EC 4.2.1.3). Catalysed by aconitate hydratase: acnA (LRP31_04365). Then: Isocitrate <=> cis-Aconitate + H2O (R01900, EC 4.2.1.3). Catalysed by aconitate hydratase: acnA. Alternatively: Citrate <=> Isocitrate (R01324, EC 4.2.1.3). Catalysed by aconitate hydratase: acnA.
Step 3: Isocitrate => 2-Oxoglutarate. Isocitrate + NADP+ <=> Oxalosuccinate + NADPH + H+ (R01899, EC 1.1.1.42). Catalysed by isocitrate dehydrogenase: LRP31_23350. Then: Oxalosuccinate <=> 2-Oxoglutarate + CO2 (R00268, EC 1.1.1.42). Catalysed by isocitrate dehydrogenase: LRP31_23350. Alternatively: Isocitrate + NADP+ <=> 2-Oxoglutarate + CO2 + NADPH + H+ (R00267, EC 1.1.1.42). Catalysed by isocitrate dehydrogenase: LRP31_23350.
Step 4: 2-Oxoglutarate + Enzyme N6-(lipoyl)lysine => [Dihydrolipoyllysine-residue succinyltransferase] S-succinyldihydrolipoyllysine. 2-Oxoglutarate + Thiamin diphosphate <=> 3-Carboxy-1-hydroxypropyl-ThPP + CO2 (R00621, EC 1.2.4.2). Catalysed by 2-oxoglutarate dehydrogenase E1 component: LRP31_04480. Then: 3-Carboxy-1-hydroxypropyl-ThPP + Enzyme N6-(lipoyl)lysine <=> [Dihydrolipoyllysine-residue succinyltransferase] S-succinyldihydrolipoyllysine + Thiamin diphosphate (R03316, EC 1.2.4.2). Catalysed by 2-oxoglutarate dehydrogenase E1 component: LRP31_04480. Alternatively: 2-Oxoglutarate + Enzyme N6-(lipoyl)lysine <=> [Dihydrolipoyllysine-residue succinyltransferase] S-succinyldihydrolipoyllysine + CO2 (R01700, EC 1.2.4.2). Catalysed by 2-oxoglutarate dehydrogenase E1 component: LRP31_04480.
Step 5: [Dihydrolipoyllysine-residue succinyltransferase] S-succinyldihydrolipoyllysine <=> Succinyl-CoA + Enzyme N6-(dihydrolipoyl)lysine. Succinyl-CoA + Enzyme N6-(dihydrolipoyl)lysine <=> CoA + [Dihydrolipoyllysine-residue succinyltransferase] S-succinyldihydrolipoyllysine (R02570, EC 2.3.1.61). Catalysed by 2-oxoglutarate dehydrogenase E2 component (dihydrolipoamide succinyltransferase): odhB (LRP31_04485).
Step 6: Enzyme N6-(dihydrolipoyl)lysine <=> Enzyme N6-(lipoyl)lysine. Enzyme N6-(dihydrolipoyl)lysine + NAD+ <=> Enzyme N6-(lipoyl)lysine + NADH + H+ (R07618, EC 1.8.1.4). Catalysed by dihydrolipoyl dehydrogenase: lpdA (LRP31_03940), lpdA (LRP31_04500), lpdA (LRP31_21955).
Step 7: Succinyl-CoA <=> Succinate. ATP + Succinate + CoA <=> ADP + Orthophosphate + Succinyl-CoA (R00405, EC 6.2.1.5). Catalysed by succinyl-CoA synthetase alpha subunit: sucD (LRP31_04475); succinyl-CoA synthetase beta subunit: sucC (LRP31_04465).
Step 8: Succinate <=> Fumarate. Quinone + Succinate <=> Hydroquinone + Fumarate (R02164, EC 1.3.5.1). Catalysed by succinate dehydrogenase flavoprotein subunit: sdhA (LRP31_04595); succinate dehydrogenase iron-sulfur subunit: LRP31_04605; succinate dehydrogenase cytochrome b subunit: sdhC (LRP31_04585); succinate dehydrogenase membrane anchor subunit: sdhD (LRP31_04590).
Step 9: Fumarate <=> (S)-Malate. (S)-Malate <=> Fumarate + H2O (R01082, EC 4.2.1.2). Catalysed by fumarate hydratase, class I: LRP31_10505; fumarate hydratase, class II: fumC (LRP31_25155).
Step 10: (S)-Malate <=> Oxaloacetate. (S)-Malate + NAD+ <=> Oxaloacetate + NADH + H+ (R00342, EC 1.1.1.37). Catalysed by malate dehydrogenase: mdh (LRP31_04460).

[Pyruvate oxidation, pyruvate => acetyl-CoA (module M00307, complete in this genome)]
Step 1: Pyruvate + Thiamin diphosphate => 2-(alpha-Hydroxyethyl)thiamine diphosphate. Pyruvate + Thiamin diphosphate <=> 2-(alpha-Hydroxyethyl)thiamine diphosphate + CO2 (R00014, EC 1.2.4.1). Catalysed by pyruvate dehydrogenase E1 component subunit alpha: pdhA (LRP31_21980); pyruvate dehydrogenase E1 component subunit beta: LRP31_21975.
Step 2: 2-(alpha-Hydroxyethyl)thiamine diphosphate + Enzyme N6-(lipoyl)lysine <=> [Dihydrolipoyllysine-residue acetyltransferase] S-acetyldihydrolipoyllysine + Thiamin diphosphate (R03270, EC 1.2.4.1). Catalysed by pyruvate dehydrogenase E1 component subunit alpha: pdhA; pyruvate dehydrogenase E1 component subunit beta: LRP31_21975.
Step 3: [Dihydrolipoyllysine-residue acetyltransferase] S-acetyldihydrolipoyllysine <=> Acetyl-CoA + Enzyme N6-(dihydrolipoyl)lysine. Acetyl-CoA + Enzyme N6-(dihydrolipoyl)lysine <=> CoA + [Dihydrolipoyllysine-residue acetyltransferase] S-acetyldihydrolipoyllysine (R02569, EC 2.3.1.12). Catalysed by pyruvate dehydrogenase E2 component (dihydrolipoyllysine-residue acetyltransferase): LRP31_21970.
Alternative to steps 1-3: Pyruvate => Acetyl-CoA. Pyruvate + CoA + NAD+ <=> Acetyl-CoA + CO2 + NADH + H+ (R00209, EC 1.2.1.104). Catalysed by pyruvate dehydrogenase E1 component subunit alpha: pdhA; pyruvate dehydrogenase E1 component subunit beta: LRP31_21975; dihydrolipoyl dehydrogenase: lpdA; pyruvate dehydrogenase E2 component (dihydrolipoyllysine-residue acetyltransferase): LRP31_21970.
Step 4: Enzyme N6-(dihydrolipoyl)lysine <=> Enzyme N6-(lipoyl)lysine. Reaction R07618 (lpdA), as in step 6 of module M00009.

[Further reactions]
Oxaloacetate => Phosphoenolpyruvate. ATP + Oxaloacetate <=> ADP + Phosphoenolpyruvate + CO2 (R00341, EC 4.1.1.49). Catalysed by phosphoenolpyruvate carboxykinase (ATP): LRP31_02055.
Pyruvate => Oxaloacetate. ATP + Pyruvate + HCO3- <=> ADP + Orthophosphate + Oxaloacetate (R00344, EC 6.4.1.1). Catalysed by pyruvate carboxylase: pyc (LRP31_05845).

[Modules complete in this genome]
Citrate cycle, first carbon oxidation, oxaloacetate => 2-oxoglutarate (M00010)
Citrate cycle, second carbon oxidation, 2-oxoglutarate => oxaloacetate (M00011)
Gluconeogenesis, oxaloacetate => fructose-6P (M00003)
Citrate cycle (TCA cycle, Krebs cycle) (M00009)
Pyruvate oxidation, pyruvate => acetyl-CoA (M00307)
